Organism: Acuticoccus sediminis. Proteins placed by automatic annotation (unreviewed entries).

Sub-pathway: sulfite from sulfate
Step 1 of 3: sulfate adenylyltransferase (EC 2.7.7.4). Genes: cysD (DLJ53_01850, A0A8B2NSV2)
  sulfate + ATP + H(+) = adenosine 5'-phosphosulfate + diphosphate [RHEA:18133]
Step 1 of 3: sulfate adenylyltransferase (EC 2.7.7.4); adenylyl-sulfate kinase (EC 2.7.1.25). Genes: cysN (DLJ53_01855, A0A8B2P3Y5)
  sulfate + ATP + H(+) = adenosine 5'-phosphosulfate + diphosphate [RHEA:18133]
  adenosine 5'-phosphosulfate + ATP = 3'-phosphoadenylyl sulfate + ADP + H(+) [RHEA:24152]

Pathway: hydrogen sulfide biosynthesis (sulfur metabolism) in Acuticoccus sediminis.
